# ErbB signaling pathway - Trichinella spiralis
KEGG pathway tsp04012
Organism: Trichinella spiralis (Eukaryotes > Animals > other Ecdysozoa > Nematodes)
Genes are placed on KEGG's reference pathway by orthology. The organism may not use every step.
Class: Environmental Information Processing > Signal transduction

Interactions and regulation (reference wiring, genes placed by orthology)
  Key: -> activation, -| inhibition, => induced expression, =| repressed expression, --- binding, -+- dissociation, ..> indirect effect, -/- lost interaction, ... state change.
  Tsp_10563 [PLCG1] is linked to Tsp_02594 [CAMK2] via D-myo-Inositol 1,4,5-trisphosphate
  Tsp_06779 [NCK2] -> Tsp_07847 [PAK2]
  Tsp_07847 [PAK2] ..> Tsp_00085 [MAP2K4]
  Tsp_00085 [MAP2K4] -> Tsp_05770 [JNK] (phosphorylation)
  Tsp_05770 [JNK] -> Tsp_05339 [JUN]/Tsp_05337 [JUN] (phosphorylation)
  Tsp_06038 [CRK] -> Tsp_09251 [ABL1]
  Tsp_07994 [GRB2] -> Tsp_08277 [SOS]
  Tsp_08277 [SOS] -> Tsp_07908 [KRAS]
  Tsp_07908 [KRAS] -> Tsp_05804 [BRAF]
  Tsp_05804 [BRAF] -> Tsp_10801 [MAP2K1] (phosphorylation)
  Tsp_10801 [MAP2K1] -> Tsp_01601 [ERK] (phosphorylation)
  Tsp_02388 [PIK3R1_2_3] is linked to Tsp_02503 [AKT] via Phosphatidylinositol-3,4,5-trisphosphate
  Tsp_02503 [AKT] -> Tsp_04731 [MTOR] (phosphorylation)
  Tsp_04731 [MTOR] -> Tsp_06286 [RPS6KB] (phosphorylation)

Genes
  Tsp_10563: 1-phosphatidylinositol-4,5-bisphosphate phosphodiesterase gamma-1 [K01116; EC 3.1.4.11]
  Tsp_02594: calcium/calmodulin-dependent protein kinase type II alpha chain (CaM-kinase II alpha chain) [K04515; EC 2.7.11.17]
  Tsp_01088: E3 ubiquitin-protein ligase CBL-B [K04707; EC 2.3.2.27]
  Tsp_04456: signal transducer and activator of transcription 1 [K11224]
  Tsp_11907: serine/threonine-protein kinase RIO3 [K05704; EC 2.7.10.2]
  Tsp_06038: adapter molecule Crk [K04438]
  Tsp_09251: putative protein kinase domain protein [K06619; EC 2.7.10.2]
  Tsp_06779: putative SH3 domain protein [K19862]
  Tsp_07847: serine/threonine-protein kinase PAK 2 [K04410; EC 2.7.11.1]
  Tsp_00085: dual specificity mitogen-activated protein kinase kinase 4 [K04430; EC 2.7.12.2]
  Tsp_05770: stress-activated protein kinase JNK [K04440; EC 2.7.11.24]
  Tsp_05339: transcription factor AP-1 [K04448]
  Tsp_05337: transcription factor AP-1 [K04448]
  Tsp_07994: Sex muscle abnormal protein 5 [K04364]
  Tsp_08277: protein son of sevenless [K03099]
  Tsp_07908: Ras protein let-60 [K07827]
  Tsp_05804: b-Raf proto-oncogene serine/threonine-protein kinase [K04365; EC 2.7.11.1]
  Tsp_10801: dual specificity mitogen-activated protein kinase kinase 1 [K04368; EC 2.7.12.2]
  Tsp_01601: mitogen-activated protein kinase 1 [K04371; EC 2.7.11.24]
  Tsp_02388: putative phosphatidylinositol 3-kinase regulatory subunit alpha [K02649]
  Tsp_02503: RAC-beta serine/threonine-protein kinase A [K04456; EC 2.7.11.1]
  Tsp_04731: putative FATC domain protein [K07203; EC 2.7.11.1]
  Tsp_06286: ribosomal protein S6 kinase beta-1 [K04688; EC 2.7.11.1]
